Membrane Lipid Metabolism in Pelomonas puraquae CCUG 52769
Subsystem of EMBL GEMs Pelomonas puraquae CCUG 52769, a genome-scale metabolic model of Pelomonas puraquae CCUG 52769. It holds 52 reactions and 31 genes.
The model file names no subsystems; reactions are grouped by the subsystem or pathway that their identifiers have in BiGG, VMH, KEGG or MetaCyc, so a group may be only a fragment of its pathway.

1. Acyl-CoA dehydrogenase (butanoyl-CoA), EC 1.3.99.3
   Butanoyl-CoA + FAD <=> Crotonoyl-CoA + FADH2  (cytosol)
   Genes: WP_088481322.1 or WP_088481323.1 or WP_088481866.1 or WP_088482313.1 or WP_088485535.1

2. 3-hydroxyacyl-CoA dehydratase (3-hydroxybutanoyl-CoA), EC 4.2.1.55
   (S)-3-Hydroxybutanoyl-CoA <=> Crotonoyl-CoA + H2O  (cytosol)
   Genes: WP_088483581.1 or WP_088483822.1 or WP_088484444.1 or WP_088484793.1

3. Acyl-CoA dehydrogenase (hexanoyl-CoA), EC 1.3.99.3
   FAD + Hexanoyl-CoA (n-C6:0CoA) <=> FADH2 + Trans-Hex-2-enoyl-CoA  (cytosol)
   Genes: WP_088481322.1 or WP_088481323.1 or WP_088481866.1 or WP_088482313.1 or WP_088485535.1

4. 3-hydroxyacyl-CoA dehydratase (3-hydroxyhexanoyl-CoA), EC 4.2.1.74
   (S)-3-Hydroxyhexanoyl-CoA <=> H2O + Trans-Hex-2-enoyl-CoA  (cytosol)
   Genes: WP_088482307.1 or WP_088483581.1 or WP_088484444.1 or WP_088484793.1

5. Acyl-CoA dehydrogenase (octanoyl-CoA), EC 1.3.99.3
   FAD + Octanoyl-CoA (n-C8:0CoA) <=> FADH2 + Trans-Oct-2-enoyl-CoA  (cytosol)
   Genes: WP_088481322.1 or WP_088481323.1 or WP_088481866.1 or WP_088482313.1

6. 3-hydroxyacyl-CoA dehydratase (3-hydroxyoctanoyl-CoA), EC 4.2.1.74
   (S)-3-Hydroxyoctanoyl-CoA <=> H2O + Trans-Oct-2-enoyl-CoA  (cytosol)
   Genes: WP_088482307.1 or WP_088483581.1 or WP_088484444.1 or WP_088484793.1

7. Acyl-CoA dehydrogenase (dodecanoyl-CoA), EC 1.3.99.3
   Dodecanoyl-CoA (n-C12:0CoA) + FAD => Trans-Dodec-2-enoyl-CoA + FADH2  (cytosol)
   Genes: WP_088481322.1 or WP_088481323.1 or WP_088481866.1 or WP_088482313.1

8. 3-hydroxyacyl-CoA dehydratase (3-hydroxydodecanoyl-CoA), EC 4.2.1.74
   (S)-3-Hydroxydodecanoyl-CoA <=> Trans-Dodec-2-enoyl-CoA + H2O  (cytosol)
   Genes: WP_088483581.1 or WP_088484444.1 or WP_088484793.1

9. Acyl-CoA dehydrogenase (tetradecanoyl-CoA), EC 1.3.99.3
   FAD + Tetradecanoyl-CoA (n-C14:0CoA) <=> FADH2 + Trans-Tetradec-2-enoyl-CoA  (cytosol)
   Genes: WP_088481322.1 or WP_088481323.1 or WP_088481866.1 or WP_088482313.1

10. 3-cis-2-trans-enoyl-CoA isomerase, EC 5.3.3.8
   Tetradecenoyl-CoA (n-C14:1CoA) <=> Trans-Tetradec-2-enoyl-CoA  (cytosol)
   Genes: WP_088481971.1 or WP_088484444.1 or WP_088484793.1

11. 3-hydroxyacyl-CoA dehydratase (3-hydroxytetradecanoyl-CoA), EC 4.2.1.74
   (S)-3-Hydroxytetradecanoyl-CoA <=> H2O + Trans-Tetradec-2-enoyl-CoA  (cytosol)
   Genes: WP_088482307.1 or WP_088483581.1 or WP_088484444.1 or WP_088484793.1

12. Acyl-CoA dehydrogenase (octadecanoyl-CoA)
   FAD + Stearoyl-CoA (n-C18:0CoA) <=> FADH2 + Trans-Octadec-2-enoyl-CoA  (cytosol)
   Genes: WP_088481322.1 or WP_088481323.1 or WP_088481866.1 or WP_088482313.1

13. 3-cis-2-trans-enoyl-CoA isomerase, EC 5.3.3.8
   Octadecenoyl-CoA (n-C18:1CoA) <=> Trans-Octadec-2-enoyl-CoA  (cytosol)
   Genes: WP_088481971.1 or WP_088484444.1 or WP_088484793.1

14. 3-hydroxyacyl-CoA dehydratase (3-hydroxyoctadecanoyl-CoA), EC 4.2.1.134
   (S)-3-Hydroxyoctadecanoyl-CoA <=> H2O + Trans-Octadec-2-enoyl-CoA  (cytosol)
   Genes: WP_088484444.1 or WP_088484793.1

15. 3-cis-2-trans-enoyl-CoA isomerase, EC 5.3.3.8
   Hexadecenoyl-CoA (n-C16:1CoA) <=> Trans-Hexadec-2-enoyl-CoA  (cytosol)
   Genes: WP_088481971.1 or WP_088484444.1 or WP_088484793.1

16. Acyl-CoA dehydrogenase (hexadecanoyl-CoA), EC 1.3.99.3
   FAD + Palmitoyl-CoA (n-C16:0CoA) <=> FADH2 + Trans-Hexadec-2-enoyl-CoA  (cytosol)
   Genes: WP_088481322.1 or WP_088481323.1 or WP_088481866.1 or WP_088482313.1

17. 3-hydroxyacyl-CoA dehydratase (3-hydroxyhexadecanoyl-CoA), EC 4.2.1.74
   (S)-3-Hydroxyhexadecanoyl-CoA <=> H2O + Trans-Hexadec-2-enoyl-CoA  (cytosol)
   Genes: WP_088482307.1 or WP_088483581.1 or WP_088484444.1 or WP_088484793.1

18. 3-hydroxyacyl-CoA dehydrogenase (acetoacetyl-CoA), EC 1.1.1.35
   (S)-3-Hydroxybutanoyl-CoA + NAD+ => Acetoacetyl-CoA + H+ + NADH  (cytosol)
   Genes: WP_088481971.1 or WP_088483216.1 or WP_088483822.1

19. Acetyl-CoA C-acetyltransferase, EC 2.3.1.9
   2 Acetyl-CoA <=> Acetoacetyl-CoA + CoA  (cytosol)
   Genes: WP_088482309.1 or WP_088483823.1 or WP_088484012.1 or WP_088485409.1

20. 3-ketoacyl-CoA thiolase, EC 2.3.1.9
   Acetoacetyl-CoA + CoA => 2 Acetyl-CoA  (cytosol)
   Genes: WP_088485532.1

21. Acetyl-CoA C-acyltransferase (butanoyl-CoA) (r), EC 2.3.1.9
   Acetyl-CoA + Butanoyl-CoA <=> 3-Oxohexanoyl-CoA + CoA  (cytosol)
   Genes: WP_088482309.1

22. 3-hydroxyacyl-CoA dehydrogenase (3-oxohexanoyl-CoA), EC 1.1.1.35
   3-Oxohexanoyl-CoA + H+ + NADH <=> (S)-3-Hydroxyhexanoyl-CoA + NAD+  (cytosol)
   Genes: WP_088482311.1

23. 3-hydroxyacyl-CoA dehydrogenase (3-oxohexanoyl-CoA), EC 1.1.1.35
   (S)-3-Hydroxyhexanoyl-CoA + NAD+ => 3-Oxohexanoyl-CoA + H+ + NADH  (cytosol)
   Genes: WP_088481971.1 or WP_088483216.1

24. Acetyl-CoA C-acyltransferase (hexanoyl-CoA) (r), EC 2.3.1.9
   Acetyl-CoA + Hexanoyl-CoA (n-C6:0CoA) <=> 3-Oxooctanoyl-CoA + CoA  (cytosol)
   Genes: WP_088482309.1

25. 3-hydroxyacyl-CoA dehydrogenase (3-oxooctanoyl-CoA), EC 1.1.1.35
   3-Oxooctanoyl-CoA + H+ + NADH <=> (S)-3-Hydroxyoctanoyl-CoA + NAD+  (cytosol)
   Genes: WP_088482311.1

26. 3-hydroxyacyl-CoA dehydrogenase (3-oxooctanoyl-CoA), EC 1.1.1.35
   (S)-3-Hydroxyoctanoyl-CoA + NAD+ => 3-Oxooctanoyl-CoA + H+ + NADH  (cytosol)
   Genes: WP_088481971.1 or WP_088483216.1

27. Acetyl-CoA C-acyltransferase (octanoyl-CoA) (r), EC 2.3.1.9
   Acetyl-CoA + Octanoyl-CoA (n-C8:0CoA) <=> 3-Oxodecanoyl-CoA + CoA  (cytosol)
   Genes: WP_088482309.1

28. 3-hydroxyacyl-CoA dehydrogenase (3-oxodecanoyl-CoA), EC 1.1.1.35
   3-Oxodecanoyl-CoA + H+ + NADH <=> (S)-3-Hydroxydecanoyl-CoA + NAD+  (cytosol)
   Genes: WP_088482311.1

29. 3-hydroxyacyl-CoA dehydratase (3-hydroxydecanoyl-CoA), EC 4.2.1.74
   (S)-3-Hydroxydecanoyl-CoA <=> Trans-Dec-2-enoyl-CoA + H2O  (cytosol)
   Genes: WP_088482307.1 or WP_088483581.1 or WP_088484444.1 or WP_088484793.1

30. Acyl-CoA dehydrogenase (decanoyl-CoA), EC 1.3.99.3
   Decanoyl-CoA (n-C10:0CoA) + FAD <=> Trans-Dec-2-enoyl-CoA + FADH2  (cytosol)
   Genes: WP_088481322.1 or WP_088481323.1 or WP_088481866.1 or WP_088482313.1

31. 3-hydroxyacyl-CoA dehydrogenase (3-oxodecanoyl-CoA), EC 1.1.1.35
   (S)-3-Hydroxydecanoyl-CoA + NAD+ => 3-Oxodecanoyl-CoA + H+ + NADH  (cytosol)
   Genes: WP_088481971.1 or WP_088483216.1

32. Acetyl-CoA C-acyltransferase (dodecanoyl-CoA) (r), EC 2.3.1.9
   Acetyl-CoA + Dodecanoyl-CoA (n-C12:0CoA) <=> 3-Oxotetradecanoyl-CoA + CoA  (cytosol)
   Genes: WP_088482309.1

33. 3-hydroxyacyl-CoA dehydrogenase (3-oxotetradecanoyl-CoA), EC 1.1.1.35
   3-Oxotetradecanoyl-CoA + H+ + NADH <=> (S)-3-Hydroxytetradecanoyl-CoA + NAD+  (cytosol)
   Genes: WP_088482311.1

34. 3-hydroxyacyl-CoA dehydrogenase (3-oxotetradecanoyl-CoA), EC 1.1.1.35
   (S)-3-Hydroxytetradecanoyl-CoA + NAD+ => 3-Oxotetradecanoyl-CoA + H+ + NADH  (cytosol)
   Genes: WP_088481971.1 or WP_088483216.1

35. Acetyl-CoA C-acyltransferase (tetradecanoyl-CoA) (r), EC 2.3.1.9
   Acetyl-CoA + Tetradecanoyl-CoA (n-C14:0CoA) <=> 3-Oxohexadecanoyl-CoA + CoA  (cytosol)
   Genes: WP_088482309.1

36. 3-hydroxyacyl-CoA dehydrogenase (3-oxohexadecanoyl-CoA), EC 1.1.1.35
   3-Oxohexadecanoyl-CoA + H+ + NADH <=> (S)-3-Hydroxyhexadecanoyl-CoA + NAD+  (cytosol)
   Genes: WP_088482311.1

37. 3-hydroxyacyl-CoA dehydrogenase (3-oxohexadecanoyl-CoA), EC 1.1.1.35
   (S)-3-Hydroxyhexadecanoyl-CoA + NAD+ => 3-Oxohexadecanoyl-CoA + H+ + NADH  (cytosol)
   Genes: WP_088481971.1 or WP_088483216.1

38. Acetyl-CoA acyltransferase (hexadecanoyl-CoA), (r)
   3-Oxooctadecanoyl-CoA + CoA <=> Acetyl-CoA + Palmitoyl-CoA (n-C16:0CoA)  (cytosol)

39. Acetyl-CoA carboxylase, EC 6.4.1.2
   Acetyl-CoA + ATP + Bicarbonate => ADP + H+ + Malonyl-CoA + Phosphate  (cytosol)
   Genes: WP_088481460.1 and WP_088482137.1 and WP_088482138.1 and WP_088483185.1

40. Malonyl-CoA-ACP transacylase, EC 2.3.1.86
   Acyl carrier protein + Malonyl-CoA <=> CoA + Malonyl-[acyl-carrier protein]  (cytosol)
   Genes: WP_088483627.1 or (WP_056204266.1 and WP_088483627.1)

41. Fatty acid biosynthesis (n-C12:0)
   Acetoacetyl-ACP + 14 H+ + 4 Malonyl-[acyl-carrier protein] + 10 NADPH => 4 Acyl carrier protein + 4 CO2 + Dodecanoyl-ACP (n-C12:0ACP) + 5 H2O + 10 NADP+  (cytosol)
   Genes: WP_088481449.1 and WP_088481817.1 and WP_088483628.1 and WP_088483629.1

42. Acetyl-CoA ACP transacylase, EC 2.3.1.86
   Acyl carrier protein + Acetyl-CoA <=> Acetyl-ACP + CoA  (cytosol)
   Genes: WP_088481556.1 or WP_088483629.1 or WP_088484039.1 or (WP_056204266.1 and WP_088484039.1)

43. Beta-ketoacyl-ACP synthase, EC 2.3.1.86
   Acetyl-ACP + H+ + Malonyl-[acyl-carrier protein] => Acyl carrier protein + Acetoacetyl-ACP + CO2  (cytosol)
   Genes: WP_088482891.1 or WP_088483629.1 or WP_088484039.1

44. Fatty acid biosynthesis (n-C14:0)
   Acetoacetyl-ACP + 17 H+ + 5 Malonyl-[acyl-carrier protein] + 12 NADPH => 5 Acyl carrier protein + 5 CO2 + 6 H2O + Myristoyl-ACP (n-C14:0ACP) + 12 NADP+  (cytosol)
   Genes: WP_088481449.1 and WP_088481817.1 and WP_088483628.1 and WP_088483629.1

45. Fatty acid biosynthesis (n-C16:0)
   Acetoacetyl-ACP + 20 H+ + 6 Malonyl-[acyl-carrier protein] + 14 NADPH => 6 Acyl carrier protein + 6 CO2 + 7 H2O + 14 NADP+ + Palmitoyl-ACP (n-C16:0ACP)  (cytosol)
   Genes: WP_088481449.1 and WP_088481817.1 and WP_088483628.1 and WP_088483629.1

46. 3-hydroxy-myristoyl-ACP synthesis
   Dodecanoyl-ACP (n-C12:0ACP) + 2 H+ + Malonyl-[acyl-carrier protein] + NADPH => (R)-3-Hydroxytetradecanoyl-[acyl-carrier protein] + Acyl carrier protein + CO2 + NADP+  (cytosol)
   Genes: WP_088483628.1 and WP_088483629.1

47. Beta-ketoacyl-ACP synthase (2), EC 2.3.1.180
   Acetyl-CoA + H+ + Malonyl-[acyl-carrier protein] => Acetoacetyl-ACP + CO2 + CoA  (cytosol)
   Genes: WP_088481556.1 or WP_088483629.1 or WP_088484039.1

48. Malonyl-ACP decarboxylase, EC 4.1.1.87
   H+ + Malonyl-[acyl-carrier protein] => Acetyl-ACP + CO2  (cytosol)
   Genes: WP_088482891.1 or WP_088483629.1 or WP_088484039.1

49. 3-hydroxyacyl-CoA dehydrogenase (3-oxooctadecanoyl-CoA), EC 1.1.1.35
   (S)-3-Hydroxyoctadecanoyl-CoA + NAD+ => 3-Oxooctadecanoyl-CoA + H+ + NADH  (cytosol)
   Genes: WP_088481971.1

50. Acetyl-CoA C-acyltransferase (decanoyl-CoA) (r), EC 2.3.1.9
   3-Oxododecanoyl-CoA + CoA => Acetyl-CoA + Decanoyl-CoA (n-C10:0CoA)  (cytosol)
   Genes: WP_088482309.1

51. 3-hydroxyacyl-CoA dehydrogenase (3-oxododecanoyl-CoA), EC 1.1.1.35
   3-Oxododecanoyl-CoA + H+ + NADH <=> (S)-3-Hydroxydodecanoyl-CoA + NAD+  (cytosol)
   Genes: WP_088482311.1

52. 3-hydroxyacyl-CoA dehydrogenase (3-oxododecanoyl-CoA), EC 1.1.1.35
   (S)-3-Hydroxydodecanoyl-CoA + NAD+ => 3-Oxododecanoyl-CoA + H+ + NADH  (cytosol)
   Genes: WP_088481971.1 or WP_088483216.1